(R)-pantothenate biosynthesis in Candidatus Nanopelagicus limnae

Class: Cofactor biosynthesis. Proteins placed by automatic annotation (unreviewed entries).

Sub-pathway: (R)-pantoate from 3-methyl-2-oxobutanoate
Step 1 of 2: 3-methyl-2-oxobutanoate hydroxymethyltransferase (EC 2.1.2.11). Genes: panB (B1s21122_01745, A0A249JX37)
  (6R)-5,10-methylene-5,6,7,8-tetrahydrofolate + 3-methyl-2-oxobutanoate + H2O = 2-dehydropantoate + (6S)-5,6,7,8-tetrahydrofolate [RHEA:11824]

Sub-pathway: (R)-pantothenate from (R)-pantoate and beta-alanine
Step 1 of 1: pantoate--beta-alanine ligase (AMP-forming) (EC 6.3.2.1). Genes: panC (B1s21122_00455, A0A249JWE6)
  (R)-pantoate + beta-alanine + ATP = (R)-pantothenate + AMP + diphosphate + H(+) [RHEA:10912]
